FoF1-type ATP synthase in Aromatoleum aromaticum EbN1

Genome GCF_000025965.1 (Betaproteobacteria); 9 of 12 orthologous groups present.

- AtpA, FoF1-type ATP synthase, alpha subunit (COG0056; EC 7.1.2.2): EBN1_RS08460 (WP_011237533.1, 512 aa)
- AtpD, FoF1-type ATP synthase, beta subunit (COG0055; EC 7.1.2.2): EBN1_RS08470 (WP_011237535.1, 466 aa)
- AtpG, FoF1-type ATP synthase, gamma subunit (COG0224; EC 7.1.2.2): EBN1_RS08465 (WP_011237534.1, 289 aa)
- AtpH, FoF1-type ATP synthase, delta subunit (COG0712; EC 7.1.2.2): EBN1_RS08455 (WP_011237532.1, 178 aa)
- AtpC, FoF1-type ATP synthase, epsilon subunit (COG0355; EC 7.1.2.2): EBN1_RS08475 (WP_011237536.1, 141 aa)
- AtpB, FoF1-type ATP synthase, membrane subunit a (COG0356; EC 7.1.2.2): EBN1_RS08440 (WP_011237529.1, 276 aa)
- AtpF, FoF1-type ATP synthase, membrane subunit b or b' (COG0711; EC 7.1.2.2): EBN1_RS08450 (WP_011237531.1, 157 aa)
- AtpE, FoF1-type ATP synthase, membrane subunit c/Archaeal/vacuolar-type H+-ATPase, subunit K (COG0636; EC 7.1.2.2): EBN1_RS08445 (WP_011237530.1, 82 aa)
- AtpI, FoF1-type ATP synthase accessory protein AtpI (COG3312; EC 7.1.2.2): EBN1_RS08435 (WP_011237528.1, 113 aa)
Not found in this genome: AtpZ (COG5336), Atp1 (COG5756), AtpR (COG5757)
